Pathway: Nonribosomal peptide structures - Herbaspirillum sp. meg3
KEGG pathway hee01054
Organism: Herbaspirillum sp. meg3 (Prokaryotes > Bacteria > Betaproteobacteria > Herbaspirillum)
Derived from the reference map by orthology, which does not show that the pathway is active here.
Class: Metabolism > Metabolism of terpenoids and polyketides

Genes
  hmeg3_22670: aspartate racemase [K01779; EC 5.1.1.13]
  hmeg3_24405: aspartate racemase [K01779; EC 5.1.1.13]
